MapMan bin: Coenzyme metabolism > iron-sulfur cluster assembly machinery > mitochondrial ISC system > assembly phase > cysteine desulfurase (NFS1)
Species: Quercus lobata
Database: MapMan bin assignment (PLAZA 5.0)
Identifier: 7.11.2.1.1
Parent bin: Coenzyme metabolism > iron-sulfur cluster assembly machinery > mitochondrial ISC system > assembly phase

Genes assigned to this bin (1):
- NFS1 (nitrogen fixation S (NIFS)-like 1)
